Gemmobacter-aquarius (paromita98/RECONSTRUCTION-OF-GENOME-SCALE-METABOLIC-MODEL): L-tyrosine degradation I
Organism: Paragemmobacter aquarius
3 reactions and 3 genes.

reaction | equation | compartment | EC | gene rule | PMID
rxn00483_c0: L-Tryptophan:2-oxoglutarate aminotransferase | 2-Oxoglutarate + L-Tryptophan ⇌ L-Glutamate + Indolepyruvate | cytosol | 2.6.1.1, 2.6.1.57, 2.6.1.27 | NZ_CP028918_1_2445599_2446780 or NZ_CP028918_1_351560_352732 | -
rxn01947_c0: 5-Hydroxy-L-tryptophan:2-oxoglutarate aminotransferase | 2-Oxoglutarate + 5-Hydroxy-L-tryptophan ⇌ L-Glutamate + 5-Hydroxyindolepyruvate | cytosol | 2.6.1.1, 2.6.1.57, 2.6.1.27 | NZ_CP028918_1_2445599_2446780 or NZ_CP028918_1_351560_352732 | -
rxn00993_c0: 4-fumarylacetoacetate fumarylhydrolase | H2O + Fumarylacetoacetate → H+ + Fumarate + Acetoacetate | cytosol | 3.7.1.2 | NZ_CP028918_1_2750654_2749983 | -

Genes: NZ_CP028918_1_2445599_2446780, NZ_CP028918_1_351560_352732, NZ_CP028918_1_2750654_2749983